Protein glycosylation in Knoellia remsis

Class: Protein modification. Proteins placed by automatic annotation (unreviewed entries).

Other members. Genes: BCF74_1132 (A0A2T0UJG7)
